Purine biosynthesis in Leuconostoc kimchii IMSNU 11154

Genome GCF_000092505.1 (Bacilli); 16 of 20 orthologous groups present.

- PurF, Glutamine phosphoribosylpyrophosphate amidotransferase (COG0034; EC 2.4.2.14): LKI_RS02000 (WP_013102465.1, 536 aa)
  5-phospho-beta-D-ribosylamine + L-glutamate + diphosphate = 5-phospho-alpha-D-ribose 1-diphosphate + L-glutamine + H2O
- PurD, Phosphoribosylamine-glycine ligase (COG0151; EC 6.3.4.13): LKI_RS01975 (WP_013102460.1, 414 aa)
  5-phospho-beta-D-ribosylamine + glycine + ATP = N(1)-(5-phospho-beta-D-ribosyl)glycinamide + ADP + phosphate + H(+)
- PurN, Folate-dependent phosphoribosylglycinamide formyltransferase (COG0299; EC 2.1.2.2): LKI_RS01990 (WP_013102463.1, 196 aa)
  N(1)-(5-phospho-beta-D-ribosyl)glycinamide + (6R)-10-formyltetrahydrofolate = N(2)-formyl-N(1)-(5-phospho-beta-D-ribosyl)glycinamide + (6S)-5,6,7,8-tetrahydrofolate + H(+)
- PurL1, Phosphoribosylformylglycinamidine (FGAM) synthase, synthetase domain (COG0046; EC 6.3.5.3): LKI_RS02005 (WP_013102466.1, 740 aa)
  N(2)-formyl-N(1)-(5-phospho-beta-D-ribosyl)glycinamide + L-glutamine + ATP + H2O = 2-formamido-N(1)-(5-O-phospho-beta-D-ribosyl)acetamidine + L-glutamate + ADP + phosphate + H(+)
- PurL2, Phosphoribosylformylglycinamidine (FGAM) synthase, glutamine amidotransferase domain (COG0047; EC 6.3.5.3): LKI_RS02010 (WP_013102467.1, 222 aa)
  N(2)-formyl-N(1)-(5-phospho-beta-D-ribosyl)glycinamide + L-glutamine + ATP + H2O = 2-formamido-N(1)-(5-O-phospho-beta-D-ribosyl)acetamidine + L-glutamate + ADP + phosphate + H(+)
- PurS, Phosphoribosylformylglycinamidine (FGAM) synthase, PurS subunit (COG1828; EC 6.3.5.3): LKI_RS02015 (WP_013102468.1, 88 aa)
  N(2)-formyl-N(1)-(5-phospho-beta-D-ribosyl)glycinamide + L-glutamine + ATP + H2O = 2-formamido-N(1)-(5-O-phospho-beta-D-ribosyl)acetamidine + L-glutamate + ADP + phosphate + H(+)
- PurM, Phosphoribosylaminoimidazole (AIR) synthetase (COG0150; EC 6.3.3.1): LKI_RS01995 (WP_013102464.1, 345 aa)
  2-formamido-N(1)-(5-O-phospho-beta-D-ribosyl)acetamidine + ATP = 5-amino-1-(5-phospho-beta-D-ribosyl)imidazole + ADP + phosphate + H(+)
- PurK, Phosphoribosylaminoimidazole carboxylase (NCAIR synthetase) (COG0026; EC 6.3.4.18): LKI_RS02025 (WP_013102470.1, 378 aa)
  5-amino-1-(5-phospho-beta-D-ribosyl)imidazole + hydrogencarbonate + ATP = 5-carboxyamino-1-(5-phospho-D-ribosyl)imidazole + ADP + phosphate + 2 H(+)
- PurE, Phosphoribosylcarboxyaminoimidazole (NCAIR) mutase (COG0041; EC 5.4.99.18): LKI_RS02030 (WP_013102471.1, 161 aa)
  5-carboxyamino-1-(5-phospho-D-ribosyl)imidazole + H(+) = 5-amino-1-(5-phospho-D-ribosyl)imidazole-4-carboxylate
- PurC, Phosphoribosylaminoimidazole-succinocarboxamide (SAICAR) synthase (COG0152; EC 6.3.2.6): LKI_RS02020 (WP_013102469.1, 247 aa)
  5-amino-1-(5-phospho-D-ribosyl)imidazole-4-carboxylate + L-aspartate + ATP = (2S)-2-[5-amino-1-(5-phospho-beta-D-ribosyl)imidazole-4-carboxamido]succinate + ADP + phosphate + 2 H(+)
- PurB, Adenylosuccinate lyase (COG0015; EC 4.3.2.2): LKI_RS01955 (WP_013102456.1, 431 aa), LKI_RS02555 (WP_013102584.1, 448 aa)
  (1) N(6)-(1,2-dicarboxyethyl)-AMP = fumarate + AMP. (2) (2S)-2-[5-amino-1-(5-phospho-beta-D-ribosyl)imidazole-4-carboxamido]succinate = 5-amino-1-(5-phospho-beta-D-ribosyl)imidazole-4-carboxamide + fumarate
- PurH, Phosphoribosylaminoimidazolecarboxamide formyltransferase (AICAR transformylase) (COG0138; EC 2.1.2.3): LKI_RS01985 (WP_013102462.1, 508 aa)
  (6R)-10-formyltetrahydrofolate + 5-amino-1-(5-phospho-beta-D-ribosyl)imidazole-4-carboxamide = 5-formamido-1-(5-phospho-D-ribosyl)imidazole-4-carboxamide + (6S)-5,6,7,8-tetrahydrofolate
- PurA, Adenylosuccinate synthase (COG0104; EC 6.3.4.4): LKI_RS08685 (WP_013103770.1, 427 aa)
  IMP + L-aspartate + GTP = N(6)-(1,2-dicarboxyethyl)-AMP + GDP + phosphate + 2 H(+)
- GuaB, IMP dehydrogenase/GMP reductase (COG0516; EC 1.1.1.205): LKI_RS02350 (WP_013102543.1, 326 aa), LKI_RS02355 (WP_013102544.1, 390 aa)
  IMP + NAD(+) + H2O = XMP + NADH + H(+)
- GuaA1, GMP synthase, glutamine amidotransferase domain (COG0518; EC 6.3.5.2): LKI_RS00925 (WP_013102240.1, 223 aa), LKI_RS02345 (WP_013102542.1, 515 aa)
  XMP + L-glutamine + ATP + H2O = GMP + L-glutamate + AMP + diphosphate + 2 H(+)
- GuaA2, GMP synthase, PP-ATPase domain/subunit (COG0519; EC 6.3.5.2): LKI_RS02345 (WP_013102542.1, 515 aa)
  XMP + L-glutamine + ATP + H2O = GMP + L-glutamate + AMP + diphosphate + 2 H(+)
Not found in this genome: PurT (COG0027), PurU (COG0788), PurP (COG1759), PurO (COG3363)
